Hexose metabolism in Vibrio casei

Class: Carbohydrate metabolism. Proteins placed by automatic annotation (unreviewed entries).

Member: aldose 1-epimerase (EC 5.1.3.3). Genes: galM (CIK83_13505, A0A368LIA9)
  alpha-D-glucose = beta-D-glucose [RHEA:10264]
